Aminobenzoate degradation in unclassified Sutterellaceae (metagenomic species pangenome msp_1958)
Subsystem of Gut microbiome atlas model msp_1958, a genome-scale metabolic model of unclassified Sutterellaceae (metagenomic species pangenome msp_1958). It holds 3 reactions.
The model file names no subsystems; reactions are grouped by the subsystem or pathway that their identifiers have in BiGG, VMH, KEGG or MetaCyc, so a group may be only a fragment of its pathway.

- 2 NADH + O2 + 2 H+ + Anthranilyl-CoA -> H2O + 2 NAD + 2-Amino-5-oxo-cyclohex-1-enecarboxy-CoA in the cytosol. anthranilyl-CoA,NADH:oxygen oxidoreductase (de-aromatizing) (EC 1.14.13.40), no gene assigned.
- 2 NADPH + O2 + 2 H+ + Anthranilyl-CoA -> H2O + 2 NADP + 2-Amino-5-oxo-cyclohex-1-enecarboxy-CoA in the cytosol. anthranilyl-CoA,NADH:oxygen oxidoreductase (de-aromatizing) (EC 1.14.13.40), no gene assigned.
- NADPH + H+ + Chinone -> NADP + Quinol in the cytosol. NADPH:p-benzoquinone oxidoreductase (EC 1.6.5.6, 1.6.5.2), no gene assigned.